Fatty acid biosynthesis - Niabella insulamsoli
KEGG pathway nij00061
Organism: Niabella insulamsoli (Prokaryotes > Bacteria > Bacteroidota > Niabella)
Genes are placed on KEGG's reference pathway by orthology. The organism may not use every step.
Only part of this genome's gene assignments is listed here.
Class: Metabolism > Lipid metabolism

Reactions:
Acetyl-[acyl-carrier protein] + Malonyl-[acyl-carrier protein] => Acetoacetyl-[acp]. Acetyl-[acyl-carrier protein] + Malonyl-[acyl-carrier protein] <=> Acetoacetyl-[acp] + CO2 + Acyl-carrier protein (R04355, EC 2.3.1.179, 2.3.1.41). Catalysed by 3-oxoacyl-[acyl-carrier-protein] synthase I: ABDK00_017435, ABDK00_018030; 3-oxoacyl-[acyl-carrier-protein] synthase II: fabF (ABDK00_002535).
Butyryl-[acp] + Malonyl-[acyl-carrier protein] => 3-Oxohexanoyl-[acp]. Butyryl-[acp] + Malonyl-[acyl-carrier protein] <=> 3-Oxohexanoyl-[acp] + CO2 + Acyl-carrier protein (R04952, EC 2.3.1.179, 2.3.1.41). Catalysed by 3-oxoacyl-[acyl-carrier-protein] synthase I: ABDK00_017435, ABDK00_018030; 3-oxoacyl-[acyl-carrier-protein] synthase II: fabF.
Hexanoyl-[acp] + Malonyl-[acyl-carrier protein] => 3-Oxooctanoyl-[acp]. Hexanoyl-[acp] + Malonyl-[acyl-carrier protein] <=> 3-Oxooctanoyl-[acp] + CO2 + Acyl-carrier protein (R04957, EC 2.3.1.179, 2.3.1.41). Catalysed by 3-oxoacyl-[acyl-carrier-protein] synthase I: ABDK00_017435, ABDK00_018030; 3-oxoacyl-[acyl-carrier-protein] synthase II: fabF.
Octanoyl-[acp] + Malonyl-[acyl-carrier protein] => 3-Oxodecanoyl-[acp]. Octanoyl-[acp] + Malonyl-[acyl-carrier protein] <=> 3-Oxodecanoyl-[acp] + CO2 + Acyl-carrier protein (R04960, EC 2.3.1.179, 2.3.1.41). Catalysed by 3-oxoacyl-[acyl-carrier-protein] synthase I: ABDK00_017435, ABDK00_018030; 3-oxoacyl-[acyl-carrier-protein] synthase II: fabF.
Decanoyl-[acp] + Malonyl-[acyl-carrier protein] => 3-Oxododecanoyl-[acp]. Decanoyl-[acp] + Malonyl-[acyl-carrier protein] <=> 3-Oxododecanoyl-[acp] + CO2 + Acyl-carrier protein (R04963, EC 2.3.1.179, 2.3.1.41). Catalysed by 3-oxoacyl-[acyl-carrier-protein] synthase I: ABDK00_017435, ABDK00_018030; 3-oxoacyl-[acyl-carrier-protein] synthase II: fabF.
Dodecanoyl-[acyl-carrier protein] + Malonyl-[acyl-carrier protein] => 3-Oxotetradecanoyl-[acp]. Dodecanoyl-[acyl-carrier protein] + Malonyl-[acyl-carrier protein] <=> 3-Oxotetradecanoyl-[acp] + CO2 + Acyl-carrier protein (R04726, EC 2.3.1.179, 2.3.1.41). Catalysed by 3-oxoacyl-[acyl-carrier-protein] synthase I: ABDK00_017435, ABDK00_018030; 3-oxoacyl-[acyl-carrier-protein] synthase II: fabF.
Tetradecanoyl-[acp] + Malonyl-[acyl-carrier protein] => 3-Oxohexadecanoyl-[acp]. Tetradecanoyl-[acp] + Malonyl-[acyl-carrier protein] <=> 3-Oxohexadecanoyl-[acp] + CO2 + Acyl-carrier protein (R04968, EC 2.3.1.179, 2.3.1.41). Catalysed by 3-oxoacyl-[acyl-carrier-protein] synthase I: ABDK00_017435, ABDK00_018030; 3-oxoacyl-[acyl-carrier-protein] synthase II: fabF.
Acetyl-CoA <=> Malonyl-CoA. ATP + Acetyl-CoA + HCO3- <=> ADP + Orthophosphate + Malonyl-CoA (R00742, EC 6.4.1.2). Catalysed by acetyl-CoA carboxylase, biotin carboxylase subunit: accC (ABDK00_003575); acetyl-CoA carboxylase carboxyl transferase subunit beta: accD (ABDK00_013595); acetyl-CoA carboxylase biotin carboxyl carrier protein: accB (ABDK00_003570).
Acyl-[acyl-carrier protein] + Malonyl-[acyl-carrier protein] => 3-Oxoacyl-[acyl-carrier protein]. Acyl-[acyl-carrier protein] + Malonyl-[acyl-carrier protein] <=> 3-Oxoacyl-[acyl-carrier protein] + CO2 + Acyl-carrier protein (R02768, EC 2.3.1.179, 2.3.1.41). Catalysed by 3-oxoacyl-[acyl-carrier-protein] synthase I: ABDK00_017435, ABDK00_018030; 3-oxoacyl-[acyl-carrier-protein] synthase II: fabF.
Hexadecanoyl-[acp] + Malonyl-[acyl-carrier protein] => 3-Oxostearoyl-[acp]. Hexadecanoyl-[acp] + Malonyl-[acyl-carrier protein] <=> 3-Oxostearoyl-[acp] + Acyl-carrier protein + CO2 (R07762, EC 2.3.1.179, 2.3.1.41). Catalysed by 3-oxoacyl-[acyl-carrier-protein] synthase I: ABDK00_017435, ABDK00_018030; 3-oxoacyl-[acyl-carrier-protein] synthase II: fabF.

Modules complete in this genome:
Fatty acid biosynthesis, elongation (M00083)
